Photosynthesis > calvin cycle > ribulose-1,5-bisphosphat carboxylase/oxygenase (RuBisCo) activity > RuBisCo assembly > assembly factor (RAF1)
Acer truncatum, MapMan bin assignment (PLAZA 5.0)

Identifier: 1.2.1.2.5
Parent bin: Photosynthesis > calvin cycle > ribulose-1,5-bisphosphat carboxylase/oxygenase (RuBisCo) activity > RuBisCo assembly

Genes assigned to this bin (1):
- Atru.chr2.897
